# Glycerolipid metabolism - Methylococcus capsulatus
KEGG pathway mca00561
Organism: Methylococcus capsulatus (Prokaryotes > Bacteria > other Gammaproteobacteria > Methylococcus)
Projected from a reference pathway through KEGG orthologs, so not all of it need apply to this organism.
Class: Metabolism > Lipid metabolism

## Reactions
* 1-Acyl-sn-glycerol 3-phosphate => Phosphatidate. Phosphatidate + CoA <=> 1-Acyl-sn-glycerol 3-phosphate + Acyl-CoA (R02241, EC 2.3.1.51). Catalysed by 1-acyl-sn-glycerol-3-phosphate acyltransferase: MCA2052.
* Acyl phosphate + sn-Glycerol 3-phosphate => 1-Acyl-sn-glycerol 3-phosphate. Acyl phosphate + sn-Glycerol 3-phosphate <=> 1-Acyl-sn-glycerol 3-phosphate + Orthophosphate (R12241, EC 2.3.1.275). Catalysed by acyl phosphate:glycerol-3-phosphate acyltransferase: MCA2989.
* 1,2-Diacyl-sn-glycerol => Phosphatidate. ATP + 1,2-Diacyl-sn-glycerol <=> ADP + Phosphatidate (R02240, EC 2.7.1.107). Catalysed by diacylglycerol kinase (ATP): dgkA (MCA0048).
* 1,2-Diacyl-sn-glycerol => 1,2-Diacyl-3-alpha-D-glucosyl-sn-glycerol. UDP-glucose + 1,2-Diacyl-sn-glycerol <=> UDP + 1,2-Diacyl-3-alpha-D-glucosyl-sn-glycerol (R10850, EC 2.4.1.337). Catalysed by 1,2-diacylglycerol 3-alpha-glucosyltransferase/glucuronosyltransferase: MCA2241.
* Glycerone => Glycerone phosphate. Phosphoenolpyruvate + Glycerone <=> Pyruvate + Glycerone phosphate (R01012, EC 2.7.1.121). Catalysed by phosphoenolpyruvate---glycerone phosphotransferase subunit DhaK: MCA0040; phosphoenolpyruvate---glycerone phosphotransferase subunit DhaL: MCA0039.
* D-Glycerate => 3-Phospho-D-glycerate. ATP + D-Glycerate <=> ADP + 3-Phospho-D-glycerate (R01514, EC 2.7.1.31). Catalysed by D-glycerate 3-kinase: MCA1408.
* Glycerol <=> D-Glyceraldehyde. Glycerol + NADP+ <=> D-Glyceraldehyde + NADPH + H+ (R01041, EC 1.1.1.2). Catalysed by alcohol dehydrogenase (NADP+): MCA1575.
* Acyl-[acyl-carrier protein] => Acyl phosphate. Acyl-[acyl-carrier protein] + Orthophosphate <=> Acyl phosphate + Acyl-carrier protein (R12240, EC 2.3.1.274). Catalysed by phosphate acyltransferase: plsX (MCA2004).
